A KEGG organism pathway
Organism: Aminobacter sp. MSH1 (Prokaryotes > Bacteria > Alphaproteobacteria > Aminobacter)
Derived from the reference map by orthology, which does not show that the pathway is active here.

## Reaction sequence 1
Step 1: L-Aspartate => 4-Phospho-L-aspartate. ATP + L-Aspartate <=> ADP + 4-Phospho-L-aspartate (R00480, EC 2.7.2.4). Catalysed by aspartate kinase: ask (CO731_01898).
Step 2: 4-Phospho-L-aspartate => L-Aspartate 4-semialdehyde. L-Aspartate 4-semialdehyde + Orthophosphate + NADP+ <=> 4-Phospho-L-aspartate + NADPH + H+ (R02291, EC 1.2.1.11). Catalysed by aspartate-semialdehyde dehydrogenase: asd2 (CO731_00973).
Step 3: L-Aspartate 4-semialdehyde <=> L-Homoserine. L-Homoserine + NAD+ <=> L-Aspartate 4-semialdehyde + NADH + H+ (R01773, EC 1.1.1.3). Catalysed by homoserine dehydrogenase: hom (CO731_03686). Alternatively: L-Homoserine + NADP+ <=> L-Aspartate 4-semialdehyde + NADPH + H+ (R01775, EC 1.1.1.3). Catalysed by homoserine dehydrogenase: hom.
Step 4: L-Homoserine => O-Phospho-L-homoserine. ATP + L-Homoserine <=> ADP + O-Phospho-L-homoserine (R01771, EC 2.7.1.39). Catalysed by homoserine kinase type II: thrB (CO731_04551).
Step 5: O-Phospho-L-homoserine => L-Threonine. O-Phospho-L-homoserine + H2O <=> L-Threonine + Orthophosphate (R01466, EC 4.2.3.1). Catalysed by threonine synthase: thrC (CO731_04543).

## Reaction sequence 2
Step 1: 3-Phospho-D-glycerate <=> 3-Phosphonooxypyruvate. 3-Phospho-D-glycerate + NAD+ <=> 3-Phosphonooxypyruvate + NADH + H+ (R01513, EC 1.1.1.95). Catalysed by D-3-phosphoglycerate dehydrogenase / 2-oxoglutarate reductase: slcC (CO731_00587), serA (CO731_01345).
Step 2: 3-Phosphonooxypyruvate <=> O-Phospho-L-serine. O-Phospho-L-serine + 2-Oxoglutarate <=> 3-Phosphonooxypyruvate + L-Glutamate (R04173, EC 2.6.1.52). Catalysed by phosphoserine aminotransferase: serC (CO731_01346).
Step 3: O-Phospho-L-serine => L-Serine. O-Phospho-L-serine + H2O <=> L-Serine + Orthophosphate (R00582, EC 3.1.3.3). Catalysed by phosphoserine phosphatase: serB (CO731_02847).

## Reaction sequence 3
Step 1: Choline => Betaine aldehyde. Choline + Acceptor <=> Betaine aldehyde + Reduced acceptor (R01025, EC 1.1.99.1). Catalysed by choline dehydrogenase: betA_2 (CO731_04445).
Step 2: Betaine aldehyde => Betaine. Betaine aldehyde + NAD+ + H2O <=> Betaine + NADH + 2 H+ (R02565, EC 1.2.1.8). Catalysed by betaine-aldehyde dehydrogenase: betB_2 (CO731_04446). Alternatively: Betaine aldehyde + NADP+ + H2O <=> Betaine + NADPH + 2 H+ (R02566, EC 1.2.1.8). Catalysed by betaine-aldehyde dehydrogenase: betB_2.

## Reaction sequence 4
Step 1: Glycine + Lipoylprotein <=> [Protein]-S8-aminomethyldihydrolipoyllysine + CO2 (R03425, EC 1.4.4.2). Catalysed by glycine cleavage system P protein (glycine dehydrogenase): gcvP (CO731_03666).
Step 2: [Protein]-S8-aminomethyldihydrolipoyllysine + Tetrahydrofolate <=> Dihydrolipoylprotein + 5,10-Methylenetetrahydrofolate + Ammonia (R04125, EC 2.1.2.10). Catalysed by glycine cleavage system T protein (aminomethyltransferase): gcvT_2 (CO731_01159), gcvT_3 (CO731_01931), gcvT_12 (CO731_03664), gcvT_13 (CO731_04030), gcvT_14 (CO731_04521).
Step 3: Dihydrolipoylprotein => Lipoylprotein. Dihydrolipoylprotein + NAD+ <=> Lipoylprotein + NADH + H+ (R03815, EC 1.8.1.4). Catalysed by dihydrolipoyl dehydrogenase: lpd3 (CO731_01086), lpdV (CO731_01641), lpd_2 (CO731_03383).
Step 4: From the substrate of step 2: Glycine + Tetrahydrofolate => Ammonia + 5,10-Methylenetetrahydrofolate. Glycine + Tetrahydrofolate + NAD+ <=> 5,10-Methylenetetrahydrofolate + Ammonia + CO2 + NADH + H+ (R01221, EC 1.4.1.27). Catalysed by glycine cleavage system P protein (glycine dehydrogenase): gcvP; dihydrolipoyl dehydrogenase: lpd3, lpdV, lpd_2; glycine cleavage system T protein (aminomethyltransferase): gcvT_2, gcvT_3, gcvT_12, gcvT_13, gcvT_14; glycine cleavage system H protein: gcvH (CO731_03665).

## Reaction sequence 5
Step 1: L-Serine + L-Homocysteine => L-Cystathionine. L-Serine + L-Homocysteine <=> L-Cystathionine + H2O (R01290, EC 4.2.1.22). Catalysed by cystathionine beta-synthase: cysK_1 (CO731_00550).
Step 2: L-Cystathionine <=> L-Cysteine. L-Cystathionine + H2O <=> L-Cysteine + Ammonia + 2-Oxobutanoate (R01001, EC 4.4.1.1). Catalysed by cystathionine gamma-lyase: metC_1 (CO731_00551), mccB (CO731_02780).

## Reaction sequence 6 (genes listed for only part of it)
Step 1: Betaine => N,N-Dimethylglycine. Reaction R13016. No gene is listed for this step.
Step 2: N,N-Dimethylglycine => Sarcosine. N,N-Dimethylglycine + Tetrahydrofolate + Electron-transferring flavoprotein <=> Sarcosine + 5,10-Methylenetetrahydrofolate + Reduced electron-transferring flavoprotein (R01565, EC 1.5.8.4). Catalysed by dimethylglycine dehydrogenase: gcvT_6 (CO731_02954), gcvT_9 (CO731_03008), gcvT_11 (CO731_03534).
Step 3: Sarcosine => Glycine. Sarcosine + H2O + Oxygen <=> Glycine + Formaldehyde + Hydrogen peroxide (R00610, EC 1.5.3.1). Catalysed by sarcosine oxidase, subunit alpha: gcvT_1 (CO731_00726), gcvT_4 (CO731_02085), gcvT_10 (CO731_03531); sarcosine oxidase, subunit beta: soxB_1 (CO731_00728), soxB_2 (CO731_02081), soxB_4 (CO731_03533); sarcosine oxidase, subunit delta: CO731_00727, CO731_02084, CO731_03532; sarcosine oxidase, subunit gamma: CO731_00725, CO731_02086, CO731_03530. Alternatively: Sarcosine + Tetrahydrofolate + Oxygen <=> Glycine + 5,10-Methylenetetrahydrofolate + Hydrogen peroxide (R12967, EC 1.5.3.24). Catalysed by sarcosine oxidase, subunit alpha: gcvT_1, gcvT_4, gcvT_10; sarcosine oxidase, subunit beta: soxB_1, soxB_2, soxB_4; sarcosine oxidase, subunit delta: CO731_00727, CO731_02084, CO731_03532; sarcosine oxidase, subunit gamma: CO731_00725, CO731_02086, CO731_03530.
Step 4: Glycine <=> L-Serine. 5,10-Methylenetetrahydrofolate + Glycine + H2O <=> Tetrahydrofolate + L-Serine (R00945, EC 2.1.2.1). Catalysed by glycine hydroxymethyltransferase: glyA1_1 (CO731_03971), glyA1_2 (CO731_04026), glyA1_3 (CO731_05441).
Step 5: L-Serine => Pyruvate. L-Serine <=> Pyruvate + Ammonia (R00220, EC 4.3.1.17, 4.3.1.19). Catalysed by L-serine dehydratase: sdaB (CO731_03324); threonine dehydratase: ilvA (CO731_03811), tdcB (CO731_04444), psdht_3 (CO731_05559).

## Further reactions
- L-Threonine <=> Glycine. L-Threonine <=> Glycine + Acetaldehyde (R00751, EC 4.1.2.48). Catalysed by threonine aldolase: ltaE_1 (CO731_01961), ltaE_2 (CO731_02137).
- Glycine <=> L-2-Amino-3-oxobutanoic acid. Acetyl-CoA + Glycine <=> CoA + L-2-Amino-3-oxobutanoic acid (R00371, EC 2.3.1.29). Catalysed by glycine C-acetyltransferase: kbl_1 (CO731_00619), kbl_2 (CO731_04094).
- Aminoacetone => Methylglyoxal. Aminoacetone + H2O + Oxygen <=> Methylglyoxal + Ammonia + Hydrogen peroxide (R02529, EC 1.4.3.4). Catalysed by monoamine oxidase: puo (CO731_00963), CO731_03031.
- Glycine <=> Glyoxylate. Glycine + 2-Oxoglutarate <=> Glyoxylate + L-Glutamate (R00372, EC 2.6.1.44). Catalysed by alanine-glyoxylate transaminase / serine-glyoxylate transaminase / serine-pyruvate transaminase: CO731_00756, CO731_04028, CO731_05424, CO731_05520.
- Creatine => Sarcosine. Creatine + H2O <=> Sarcosine + Urea (R01566, EC 3.5.3.3). Catalysed by creatinase: CO731_00744.
- Glycine => 5-Aminolevulinate. Succinyl-CoA + Glycine <=> 5-Aminolevulinate + CoA + CO2 (R00830, EC 2.3.1.37). Catalysed by 5-aminolevulinate synthase: hemA (CO731_05022).
- Glycine <=> L-Allothreonine. L-Allothreonine <=> Glycine + Acetaldehyde (R06171, EC 4.1.2.48). Catalysed by threonine aldolase: ltaE_1, ltaE_2.
- L-Threonine => 2-Oxobutanoate. L-Threonine <=> 2-Oxobutanoate + Ammonia (R00996, EC 4.3.1.19). Catalysed by threonine dehydratase: ilvA, tdcB, psdht_3.
- L-Threonine => L-2-Amino-3-oxobutanoic acid. L-Threonine + NAD+ <=> L-2-Amino-3-oxobutanoic acid + NADH + H+ (R01465, EC 1.1.1.103). Catalysed by threonine 3-dehydrogenase: tdh_1 (CO731_00620), tdh_2 (CO731_04093).
- L-Serine <=> Hydroxypyruvate. L-Serine + Pyruvate <=> Hydroxypyruvate + L-Alanine (R00585, EC 2.6.1.51). Catalysed by alanine-glyoxylate transaminase / serine-glyoxylate transaminase / serine-pyruvate transaminase: CO731_00756, CO731_04028, CO731_05424, CO731_05520.
- L-Serine <=> Glycine. L-Serine + Glyoxylate <=> Hydroxypyruvate + Glycine (R00588, EC 2.6.1.45). Catalysed by alanine-glyoxylate transaminase / serine-glyoxylate transaminase / serine-pyruvate transaminase: CO731_00756, CO731_04028, CO731_05424, CO731_05520.
- D-Serine <=> Pyruvate. D-Serine <=> Pyruvate + Ammonia (R00221, EC 4.3.1.18). Catalysed by D-serine dehydratase: dsdA (CO731_01655).
- L-Serine => L-Cysteine. L-Serine + Hydrogen sulfide <=> L-Cysteine + H2O (R00891, EC 4.2.1.22). Catalysed by cystathionine beta-synthase: cysK_1.
- L-Serine => Phosphatidylserine. CDP-diacylglycerol + L-Serine <=> CMP + Phosphatidylserine (R01800, EC 2.7.8.8). Catalysed by CDP-diacylglycerol---serine O-phosphatidyltransferase: CO731_04230.
- L-Serine => L-Tryptophan. L-Serine + Indoleglycerol phosphate <=> L-Tryptophan + D-Glyceraldehyde 3-phosphate + H2O (R02722, EC 4.2.1.20). Catalysed by tryptophan synthase alpha chain: trpA (CO731_00887); tryptophan synthase beta chain: trpB (CO731_00886).
- D-Glycerate <=> Hydroxypyruvate. D-Glycerate + NAD+ <=> Hydroxypyruvate + NADH + H+ (R01388, EC 1.1.1.81). Catalysed by glyoxylate/hydroxypyruvate reductase: ghrA_1 (CO731_05253), ghrA_2 (CO731_05305).
- D-Glycerate <=> Hydroxypyruvate. D-Glycerate + NADP+ <=> Hydroxypyruvate + NADPH + H+ (R01392, EC 1.1.1.79, 1.1.1.81). Catalysed by glyoxylate/hydroxypyruvate reductase: ghrA_1, ghrA_2.
- D-Glycerate => 2-Phospho-D-glycerate. D-Glycerate + ATP <=> 2-Phospho-D-glycerate + ADP (R08572, EC 2.7.1.165). Catalysed by glycerate 2-kinase: ttuD_1 (CO731_02043), ttuD_2 (CO731_05429).
- 2-Phospho-D-glycerate <=> 3-Phospho-D-glycerate (R01518, EC 5.4.2.11). Catalysed by 2,3-bisphosphoglycerate-dependent phosphoglycerate mutase: gpmA_1 (CO731_00795), gpmA_2 (CO731_04719).

This pathway is Glycine, serine and threonine metabolism - Aminobacter sp. MSH1.
KEGG pathway amih00260
Class: Metabolism > Amino acid metabolism

## Modules complete in this genome
- Serine biosynthesis, glycerate-3P => serine (M00020)
- Cysteine biosynthesis, homocysteine + serine => cysteine (M00338)
- Threonine biosynthesis, aspartate => homoserine => threonine (M00018)
- Betaine biosynthesis, choline => betaine (M00555)
- Glycine cleavage system (M00621)
